L-Carnitine Degradation I (SMP0468919)

Organism: Escherichia coli (strain K12)
Category: Metabolite Pathway / Metabolic
Propagated by homology from SMP0002051

Summary:
L-Carnitine can stimulate anaerobic growth of E.coli when exogenous electron acceptors (i.e. nitrate, etc.) are absent. During anaerobic growth, E.coli can reduce L-carnitine to γ-butyrobetaine by CoA-linked intermediates when carbon and nitrogen are present in the system. Therefore, L-carnitine may act as external electron acceptor for anaerobic growth as well as generation of an osmoprotectant for cell.

Proteins:
Uncharacterized transporter YeaV (yeaV, P0ABD1); 2,3-dehydroadipyl-CoA hydratase (paaF, P76082); Probable acyl-CoA dehydrogenase YdiO (ydiO, P0A9U8)

Genes in the diagram:
fadK, yfdE

Compounds and other labels in the diagram:
3-Dehydroxycarnitine; Adenosine monophosphate; Adenosine triphosphate; Coenzyme A; Crotonobetainyl-CoA; diphosphate; L-Carnitine; L-Carnitinyl-CoA; oxidized electron acceptor; reduced electron acceptor; Water; γ-Butyrobetainyl-CoA